# Naphthalene degradation - Streptomonospora litoralis
KEGG pathway strr00626
Organism: Streptomonospora litoralis (Prokaryotes > Bacteria > Actinomycetota > Streptomonospora)
Genes are placed on KEGG's reference pathway by orthology. The organism may not use every step.
Class: Metabolism > Xenobiotics biodegradation and metabolism

[Reactions]
- 1-Hydroxymethylnaphthalene => 1-Naphthaldehyde. 1-Hydroxymethylnaphthalene + NAD+ <=> 1-Naphthaldehyde + NADH + H+ (R06917, EC 1.1.1.1). Catalysed by S-(hydroxymethyl)glutathione dehydrogenase / alcohol dehydrogenase: EKD16_12100; alcohol dehydrogenase, propanol-preferring: adh (EKD16_17315).
- (2-Naphthyl)methanol => 2-Naphthaldehyde. (2-Naphthyl)methanol + NAD+ <=> 2-Naphthaldehyde + NADH + H+ (R06927, EC 1.1.1.1). Catalysed by S-(hydroxymethyl)glutathione dehydrogenase / alcohol dehydrogenase: EKD16_12100; alcohol dehydrogenase, propanol-preferring: adh.
